# Melanoma - Molossus molossus (Pallas's mastiff bat)
KEGG pathway mmf05218
Organism: Molossus molossus (Pallas's mastiff bat) (Eukaryotes > Animals > Mammals > Chiroptera)
Genes are placed on KEGG's reference pathway by orthology. The organism may not use every step.
Class: Human Diseases > Cancer: specific types

Melanoma is a form of skin cancer that has a poor prognosis and which is on the rise in Western populations. Melanoma arises from the malignant transformation of pigment-producing cells, melanocytes. The only known environmental risk factor is exposure to ultraviolet (UV) light and in people with fair skin the risk is greatly increased. Melanoma pathogenesis is also driven by genetic factors. Oncogenic NRAS mutations activate both effector pathways Raf-MEK-ERK and PI3K-Akt. The Raf-MEK-ERK pathway may also be activated via mutations in the BRAF gene. The PI3K-Akt pathway may be activated through loss or mutation of the inhibitory tumor suppressor gene PTEN. These mutations arise early during melanoma pathogenesis and are preserved throughout tumor progression. Melanoma development has been shown to be strongly associated with inactivation of the p16INK4a/cyclin dependent kinases 4 and 6/retinoblastoma protein (p16INK4a/CDK4,6/pRb) and p14ARF/human double minute 2/p53 (p14ARF/HMD2/p53) tumor suppressor pathways. MITF and TP53 are implicated in further melanoma progression.

Interactions and regulation (reference wiring, genes placed by orthology)
BRAF activates MAP2K1/MAP2K2 by phosphorylation.
MAP2K1/MAP2K2 activates MAPK1/MAPK3 by phosphorylation.
MAPK1/MAPK3 induces expression of CCND1 and CDK4.
EGF group (EGF, FGF1, FGF2, FGF18, FGF17, FGF22, FGF20, FGF9, FGF6, FGF7, FGF4, FGF3, FGF8, FGF16, FGF5, FGF10, FGF19, FGF21, FGF23, PDGFA, PDGFB, PDGFC, PDGFD, IGF1, HGF) activates EGFR group (EGFR, FGFR1, PDGFRA, IGF1R, PDGFRB, MET).
EGFR group activates HRAS/KRAS/NRAS.
HRAS/KRAS/NRAS activates BRAF/RAF1/ARAF and PIK3CA group (PIK3CA, PIK3CD, PIK3CB, PIK3R2, PIK3R1, 118626685 [PIK3R1_2_3]).
PIK3CA group activates AKT1 group (AKT1, AKT2, AKT3, 118619617 [AKT]) via Phosphatidylinositol-3,4,5-trisphosphate.
AKT1 group inhibits BAD.
BRAF/RAF1/ARAF activates MAP2K1/MAP2K2 by phosphorylation.
PTEN has lost its interaction with Phosphatidylinositol-3,4,5-trisphosphate.
118629860 [CDKN2A] has lost its interaction with MDM2.
MDM2 inhibits TP53.
TP53 induces expression of CDKN1A.
CDKN1A inhibits the complex of CDK4/CDK6 + CCND1.
The complex of CDK4/CDK6 + CCND1 phosphorylates RB1.
NRAS activates BRAF/RAF1/ARAF and PIK3CA group.
118629860 [CDKN2A] has lost its interaction with the complex of CDK4/CDK6 + CCND1.
TP53 has lost its interaction with CDKN1A, GADD45B/GADD45A/GADD45G, BAX, BAK1, DDB2 and POLK.
E2F1/E2F2/E2F3 dissociates from RB1.

Genes
PIK3CA (118617106): phosphatidylinositol 4,5-bisphosphate 3-kinase catalytic subunit alpha isoform isoform X1 [K00922; EC 2.7.1.153]
PIK3CD (118626944): phosphatidylinositol 4,5-bisphosphate 3-kinase catalytic subunit delta isoform isoform X1 [K00922; EC 2.7.1.153]
PIK3CB (118632927): phosphatidylinositol 4,5-bisphosphate 3-kinase catalytic subunit beta isoform isoform X1 [K00922; EC 2.7.1.153]
PTEN (118632142): phosphatidylinositol 3,4,5-trisphosphate 3-phosphatase and dual-specificity protein phosphatase PTEN isoform X1 [K01110; EC 3.1.3.16, 3.1.3.48, 3.1.3.67]
CDK4 (118624208): cyclin-dependent kinase 4 isoform X1 [K02089; EC 2.7.11.22]
CDK6 (118620055): cyclin-dependent kinase 6 [K02091; EC 2.7.11.22]
BAD (118627989): bcl2-associated agonist of cell death [K02158]
BAX (118638701): apoptosis regulator BAX [K02159]
PIK3R2 (118616460): phosphatidylinositol 3-kinase regulatory subunit beta [K02649]
118626685: phosphatidylinositol 3-kinase regulatory subunit gamma isoform X1 [K02649]
PIK3R1 (118642883): phosphatidylinositol 3-kinase regulatory subunit alpha isoform X1 [K02649]
HRAS (118643162): GTPase HRas isoform X1 [K02833]
POLK (118642579): DNA polymerase kappa isoform X1 [K03511; EC 2.7.7.7]
EGF (118634494): pro-epidermal growth factor isoform X1 [K04357]
FGF18 (118615941): fibroblast growth factor 18 [K04358]
FGF17 (118616022): fibroblast growth factor 17 isoform X1 [K04358]
FGF22 (118616546): fibroblast growth factor 22 [K04358]
FGF20 (118622757): fibroblast growth factor 20 [K04358]
FGF9 (118624310): fibroblast growth factor 9 [K04358]
FGF6 (118624552): fibroblast growth factor 6 [K04358]
FGF7 (118626130): fibroblast growth factor 7 [K04358]
FGF4 (118628260): fibroblast growth factor 4 [K04358]
FGF3 (118628761): fibroblast growth factor 3 [K04358]
FGF8 (118632384): fibroblast growth factor 8 isoform X1 [K04358]
FGF16 (118636475): fibroblast growth factor 16 [K04358]
FGF5 (118640121): fibroblast growth factor 5 [K04358]
FGF10 (118642448): fibroblast growth factor 10 [K04358]
PDGFA (118615652): platelet-derived growth factor subunit A isoform X1 [K04359]
EGFR (118620077): epidermal growth factor receptor [K04361; EC 2.7.10.1]
FGFR1 (118622697): fibroblast growth factor receptor 1 isoform X1 [K04362; EC 2.7.10.1]
PDGFRA (118624129): platelet-derived growth factor receptor alpha [K04363; EC 2.7.10.1]
BRAF (118619570): serine/threonine-protein kinase B-raf isoform X1 [K04365; EC 2.7.11.1]
RAF1 (118633343): RAF proto-oncogene serine/threonine-protein kinase isoform X1 [K04366; EC 2.7.11.1]
MAP2K1 (118628434): dual specificity mitogen-activated protein kinase kinase 1 [K04368; EC 2.7.12.2]
MAP2K2 (118615385): dual specificity mitogen-activated protein kinase kinase 2 [K04369; EC 2.7.12.2]
MAPK1 (118640210): mitogen-activated protein kinase 1 [K04371; EC 2.7.11.24]
MAPK3 (118642307): mitogen-activated protein kinase 3 isoform X1 [K04371; EC 2.7.11.24]
GADD45B (118615490): growth arrest and DNA damage-inducible protein GADD45 beta [K04402]
GADD45A (118627118): growth arrest and DNA damage-inducible protein GADD45 alpha [K04402]
GADD45G (118643440): growth arrest and DNA damage-inducible protein GADD45 gamma [K04402]
TP53 (118634552): cellular tumor antigen p53 isoform X1 [K04451]
118619617: LOW QUALITY PROTEIN: RAC-alpha serine/threonine-protein kinase-like [K04456; EC 2.7.11.1]
AKT1 (118630299): RAC-alpha serine/threonine-protein kinase [K04456; EC 2.7.11.1]
AKT2 (118638405): RAC-beta serine/threonine-protein kinase isoform X1 [K04456; EC 2.7.11.1]
AKT3 (118640620): RAC-gamma serine/threonine-protein kinase isoform X1 [K04456; EC 2.7.11.1]
CCND1 (118628257): G1/S-specific cyclin-D1 [K04503]
IGF1R (118640813): insulin-like growth factor 1 receptor [K05087; EC 2.7.10.1]
PDGFRB (118615300): platelet-derived growth factor receptor beta [K05089; EC 2.7.10.1]
MET (118619859): hepatocyte growth factor receptor [K05099; EC 2.7.10.1]
PDGFC (118615386): platelet-derived growth factor C isoform X1 [K05450]
PDGFD (118629069): platelet-derived growth factor D [K05450]
IGF1 (118624040): insulin-like growth factor I isoform X1 [K05459]
HGF (118620202): hepatocyte growth factor isoform X1 [K05460]
CDH1 (118639271): cadherin-1 [K05689]
RB1 (118622512): retinoblastoma-associated protein isoform X1 [K06618]
E2F3 (118626466): transcription factor E2F3 isoform X1 [K06620]
118629860: cyclin-dependent kinase inhibitor 2A [K06621]
CDKN1A (118621843): cyclin-dependent kinase inhibitor 1 [K06625]
MDM2 (118623649): E3 ubiquitin-protein ligase Mdm2 isoform X1 [K06643; EC 2.3.2.27]
KRAS (118624619): GTPase KRas isoform X1 [K07827]
NRAS (118637822): GTPase NRas [K07828]
ARAF (118635666): serine/threonine-protein kinase A-Raf isoform X1 [K08845; EC 2.7.11.1]
E2F2 (118626004): transcription factor E2F2 isoform X1 [K09389]
MITF (118633308): microphthalmia-associated transcription factor isoform X1 [K09455]
DDB2 (118627554): DNA damage-binding protein 2 [K10140]
BAK1 (118621850): bcl-2 homologous antagonist/killer [K14021]
PDGFB (118623957): platelet-derived growth factor subunit B isoform X1 [K17386]
E2F1 (118618748): transcription factor E2F1 [K17454]
FGF1 (118616081): fibroblast growth factor 1 [K18496]
FGF2 (118616042): fibroblast growth factor 2 [K18497]
FGF23 (118623804): fibroblast growth factor 23 [K22428]
FGF21 (118639620): fibroblast growth factor 21 [K22429]
FGF19 (118628259): fibroblast growth factor 19 [K22603]
